Organism: Marchantia polymorpha
Source: MapMan bin assignment (MapMan store resource 538)

Genes assigned to this bin (1):
- mapoly0051s0086

MapMan bin: Cell division > cell cycle organisation > chromosome segregation > kinetochore proteins > center kinetochore protein (Mis12)
Identifier: 13.2.3.3.3
Parent bin: Cell division > cell cycle organisation > chromosome segregation > kinetochore proteins
